Biotin biosynthesis in Thermodesulfatator autotrophicus

Class: Cofactor biosynthesis. Proteins placed by automatic annotation (unreviewed entries).

Sub-pathway: 7,8-diaminononanoate from 8-amino-7-oxononanoate (SAM route)
Step 1 of 1: adenosylmethionine--8-amino-7-oxononanoate transaminase (EC 2.6.1.62). Genes: bioA (TH606_01740, A0A177EAK1)
  (8S)-8-amino-7-oxononanoate + S-adenosyl-L-methionine = S-adenosyl-4-methylsulfanyl-2-oxobutanoate + (7R,8S)-7,8-diammoniononanoate [RHEA:16861]

Sub-pathway: biotin from 7,8-diaminononanoate
Step 1 of 2: dethiobiotin synthase (EC 6.3.3.3). Genes: bioD (TH606_08520, A0A177E5A0)
  (7R,8S)-7,8-diammoniononanoate + CO2 + ATP = (4R,5S)-dethiobiotin + ADP + phosphate + 3 H(+) [RHEA:15805]
  (7R,8S)-8-amino-7-(carboxyamino)nonanoate + ATP = (4R,5S)-dethiobiotin + ADP + phosphate + H(+) [RHEA:63684]
Step 2 of 2: biotin synthase (EC 2.8.1.6). Genes: bioB (TH606_07755, A0A177E7T6)
  (4R,5S)-dethiobiotin + (sulfur carrier)-SH + 2 reduced [2Fe-2S]-[ferredoxin] + 2 S-adenosyl-L-methionine = (sulfur carrier)-H + biotin + 2 5'-deoxyadenosine + 2 L-methionine + 2 oxidized [2Fe-2S]-[ferredoxin] [RHEA:22060]

Not placed at a step:
Member: malonyl-[acyl-carrier protein] O-methyltransferase (EC 2.1.1.197). Genes: bioC (TH606_08525, A0A177E5C7)
  malonyl-[ACP] + S-adenosyl-L-methionine = malonyl-[ACP] methyl ester + S-adenosyl-L-homocysteine [RHEA:17105]
